Naphthalene degradation - Anaerocolumna cellulosilytica
KEGG pathway acel00626
Organism: Anaerocolumna cellulosilytica (Prokaryotes > Bacteria > Clostridia > Anaerocolumna)
The steps and any description are KEGG's general ones. This genome's genes are matched to them by orthology.
Class: Metabolism > Xenobiotics biodegradation and metabolism

Reactions:
1-Hydroxymethylnaphthalene => 1-Naphthaldehyde. 1-Hydroxymethylnaphthalene + NAD+ <=> 1-Naphthaldehyde + NADH + H+ (R06917, EC 1.1.1.1). Catalysed by acetaldehyde dehydrogenase / alcohol dehydrogenase: acsn021_45140.
(2-Naphthyl)methanol => 2-Naphthaldehyde. (2-Naphthyl)methanol + NAD+ <=> 2-Naphthaldehyde + NADH + H+ (R06927, EC 1.1.1.1). Catalysed by acetaldehyde dehydrogenase / alcohol dehydrogenase: acsn021_45140.
